Organism: Corynebacterium tapiri. Proteins placed by automatic annotation (unreviewed entries).

Member: trehalose-phosphatase (EC 3.1.3.12). Genes: otsB (FHE74_08600, A0A5C4U398)
  alpha,alpha-trehalose 6-phosphate + H2O = alpha,alpha-trehalose + phosphate [RHEA:23420]
Other members. Genes: treZ (FHE74_03180, A0A5C4U6K5)

Pathway: trehalose biosynthesis (glycan biosynthesis) in Corynebacterium tapiri.
